Lipoprotein biosynthesis (signal peptide cleavage) in Phormidium tenue NIES-30

Class: Protein modification. Proteins placed by automatic annotation (unreviewed entries).

Other members. Genes: lspA (NIES30_00305, A0A1U7J9Y5)
